Pathway: Fructose and mannose metabolism - Ectothiorhodospira sp. BSL-9
KEGG pathway ebs00051
Organism: Ectothiorhodospira sp. BSL-9 (Prokaryotes > Bacteria > other Gammaproteobacteria > Ectothiorhodospira)
Genes are placed on KEGG's reference pathway by orthology. The organism may not use every step.
Class: Metabolism > Carbohydrate metabolism

GDP-Man biosynthesis, Fru-6P => GDP-Man (module M01000, complete in this genome)
1. D-Fructose 6-phosphate <=> D-Mannose 6-phosphate. D-Mannose 6-phosphate <=> D-Fructose 6-phosphate (R00772, EC 5.3.1.8). Catalysed by mannose-1-phosphate guanylyltransferase / mannose-6-phosphate isomerase: cpsB (ECTOBSL9_3037).
2. D-Mannose 6-phosphate <=> D-Mannose 1-phosphate (R01818, EC 5.4.2.8). Catalysed by phosphomannomutase: ECTOBSL9_3075; phosphomannomutase / phosphoglucomutase: ECTOBSL9_1149.
3. D-Mannose 1-phosphate => GDP-mannose. GTP + D-Mannose 1-phosphate <=> Diphosphate + GDP-mannose (R00885, EC 2.7.7.13). Catalysed by mannose-1-phosphate guanylyltransferase / mannose-6-phosphate isomerase: cpsB.

Further reactions
  D-Fructose => D-Fructose 6-phosphate. ATP + D-Fructose <=> ADP + D-Fructose 6-phosphate (R00760, EC 2.7.1.4). Catalysed by fructokinase: ECTOBSL9_1135.
  D-Fructose 6-phosphate => D-Fructose 1,6-bisphosphate. ATP + D-Fructose 6-phosphate <=> ADP + D-Fructose 1,6-bisphosphate (R00756, EC 2.7.1.11). Catalysed by 6-phosphofructokinase 2: ECTOBSL9_2316.
  D-Fructose 1,6-bisphosphate => D-Fructose 6-phosphate. D-Fructose 1,6-bisphosphate + H2O <=> D-Fructose 6-phosphate + Orthophosphate (R00762, EC 3.1.3.11). Catalysed by fructose-1,6-bisphosphatase I: ECTOBSL9_0737, ECTOBSL9_1911.
  D-Fructose 1,6-bisphosphate <=> D-Glyceraldehyde 3-phosphate. D-Fructose 1,6-bisphosphate <=> Glycerone phosphate + D-Glyceraldehyde 3-phosphate (R01068, EC 4.1.2.13). Catalysed by fructose-bisphosphate aldolase, class II: ECTOBSL9_0669.
  D-Glyceraldehyde 3-phosphate <=> Glycerone phosphate (R01015, EC 5.3.1.1). Catalysed by triosephosphate isomerase (TIM): ECTOBSL9_0157.
  D-Fructose => D-Fructose 1-phosphate. ATP + D-Fructose <=> ADP + D-Fructose 1-phosphate (R00866, EC 2.7.1.3). Catalysed by ketohexokinase: ECTOBSL9_1159.
  D-Fructose 1-phosphate <=> Glycerone phosphate + D-Glyceraldehyde (R02568, EC 4.1.2.13). Catalysed by fructose-bisphosphate aldolase, class II: ECTOBSL9_0669.
  D-Mannose => D-Mannose 6-phosphate. Protein N(pi)-phospho-L-histidine + D-Mannose <=> Protein histidine + D-Mannose 6-phosphate (R02630, EC 2.7.1.191). Catalysed by mannose PTS system EIIA component: ECTOBSL9_0454.

Compounds on the reference map, across all species
D-Fructose 6-phosphate; D-Fructose; GDP-mannose; Glycerone phosphate; D-Glyceraldehyde 3-phosphate; D-Mannose; (S)-Lactate; L-Sorbose; alpha-D-Glucose; D-Mannose 6-phosphate; GDP-L-fucose; D-Fructose 1,6-bisphosphate; Mannitol; (S)-Lactaldehyde; Mannan; L-Rhamnose; D-Glyceraldehyde; D-Mannose 1-phosphate; D-Mannitol 1-phosphate; beta-D-Fructose 2,6-bisphosphate; D-Sorbitol; L-Rhamnulose; GDP-D-mannuronate; L-Fucose; D-Fructose 1-phosphate; Sorbitol 6-phosphate; L-Fuculose 1-phosphate; L-Rhamnulose 1-phosphate; GDP-4-dehydro-6-deoxy-D-mannose; Fructan; D-Allose; L-Fuconate; L-Fuculose; (Alginate)n; L-Rhamnonate; L-Rhamnofuranose; 1,4-beta-D-Mannan; Sorbose 1-phosphate; D-Allose 6-phosphate; GDP-6-deoxy-D-talose; L-Fucose 1-phosphate; L-Rhamnono-1,4-lactone; GDP-6-deoxy-D-mannose; beta-D-Fructose 2-phosphate; 2-Dehydro-3-deoxy-L-fuconate; 2-Dehydro-3-deoxy-L-rhamnonate; (beta-D-Mannuronate)n; Oligouronide with 4-deoxy-alpha-L-erythro-hex-4-enopyranuronosyl group; ADP-mannose; 2-(alpha-D-Mannosyl)-3-phosphoglycerate; 2-O-(alpha-D-Mannosyl)-D-glycerate; L-Fucono-1,5-lactone; D-Allulose 6-phosphate; 2,4-Diketo-3-deoxy-L-fuconate; alpha-L-Fucopyranose; beta-L-Fucopyranose

Modules complete in this genome
  GDP-Man biosynthesis, Fru-6P => GDP-Man (M01000)

Related pathways
  Glycolysis / Gluconeogenesis; Galactose metabolism; Ascorbate and aldarate metabolism; Amino sugar and nucleotide sugar metabolism; Pyruvate metabolism
